Organism: Struthidea cinerea. Proteins placed by automatic annotation (unreviewed entries).

Sub-pathway: (S)-allantoin from urate
Step 1 of 3: factor independent urate hydroxylase (EC 1.7.3.3). Genes: Uox (STRCIN_R03329, A0A7K8FXZ7)
  urate + O2 + H2O = 5-hydroxyisourate + H2O2 [RHEA:21368]

Pathway: urate degradation (purine metabolism) in Struthidea cinerea.
